Organism: Rhizomicrobium palustre. Proteins placed by automatic annotation (unreviewed entries).

Member: tRNA (guanine(46)-N(7))-methyltransferase (EC 2.1.1.33). Genes: trmB (FHS83_001560, A0A846MZ01)
  guanosine(46) in tRNA + S-adenosyl-L-methionine = N(7)-methylguanosine(46) in tRNA + S-adenosyl-L-homocysteine [RHEA:42708]

Pathway: N(7)-methylguanine-tRNA biosynthesis (trna modification) in Rhizomicrobium palustre.
